Lateral root initiation

Organism: Ananas comosus
Source: Plant Reactome R-ACO-9030557; GO: lateral root development (GO:0048527)

Inferred computationally, by protein orthology, from the curated rice pathway; names of forms and residue numbers follow that pathway's proteins.

Parent pathway: Lateral root development

Steps (the source gives no order; links and order are inferred where one step's product is used by another), forming a cycle whose starting point here is arbitrary:

Step 1: peptidyl-prolyl cis/trans isomerization of OsIAA11
Reaction: LOC109721370 -> LOC109721370
Compartment: nucleoplasm
Enzyme or catalyst: CYP2:IAA11, peptidyl-prolyl cis-trans isomerase activity (EC 5.2.1.8)
Where:
  CYP2:IAA11 = complex of Homologues of CYP2, LOC109721370
  Homologues of CYP2 = any of Aco030281.1.path1, Aco025425.1.path1, Aco019537.1.path1
Followed by: step 4, step 2, step 3

Step 2: Interaction of CYP2 with IAA11
Reaction: Homologues of CYP2 + LOC109721370 -> CYP2:IAA11
Compartment: nucleoplasm
Followed by: step 1

Step 3: Interaction of CYP2 with IAA13
Reaction: Homologues of CYP2 + LOC109721370 -> CYP2:IAA11
Compartment: nucleoplasm
Followed by: step 1

Step 4: Interaction of cis-trans OsIAA11 conformer with the TIR1
Reaction: IAA + LOC109721370 + Aco024729.1.path1 -> TIR1:IAA:cis-trans OsIAA11
Compartment: nucleoplasm
Where:
  IAA = indole-3-acetic acid
  TIR1:IAA:cis-trans OsIAA11 = complex of Aco024729.1.path1, LOC109721370, IAA
Followed by: step 5

Step 5: Ubiquitination and degradation of cis-trans OsIAA11 conformer
Inputs: TIR1:IAA:cis-trans OsIAA11
Compartment: nucleoplasm

Genes (5): Aco019537.1.path1, Aco024729.1.path1, Aco025425.1.path1, Aco030281.1.path1, LOC109721370